UDP-alpha-D-glucuronate biosynthesis in Streptomyces coryli

Class: Nucleotide-sugar biosynthesis. Proteins placed by automatic annotation (unreviewed entries).

Sub-pathway: UDP-alpha-D-glucuronate from UDP-alpha-D-glucose
Step 1 of 1: UDP-glucose 6-dehydrogenase (EC 1.1.1.22). Genes: G5C51_15905 (A0A6G4TZG9)
  UDP-alpha-D-glucose + 2 NAD(+) + H2O = UDP-alpha-D-glucuronate + 2 NADH + 3 H(+) [RHEA:23596]
